Organism: Serratia symbiotica str. Tucson. Proteins placed by automatic annotation (unreviewed entries).

Sub-pathway: L-histidine from 5-phospho-alpha-D-ribose 1-diphosphate
Step 6 of 9: imidazoleglycerol-phosphate dehydratase (EC 4.2.1.19); histidinol-phosphatase (EC 3.1.3.15). Genes: hisB (SSYM_0920, E9CL46)
  D-erythro-1-(imidazol-4-yl)glycerol 3-phosphate = 3-(imidazol-4-yl)-2-oxopropyl phosphate + H2O [RHEA:11040]
  L-histidinol phosphate + H2O = L-histidinol + phosphate [RHEA:14465]

Pathway: L-histidine biosynthesis (amino-acid biosynthesis) in Serratia symbiotica str. Tucson.
